Dimethylallyl diphosphate biosynthesis in Citrobacter telavivensis

Class: Isoprenoid biosynthesis. Proteins placed by automatic annotation (unreviewed entries).

Sub-pathway: dimethylallyl diphosphate from (2E)-4-hydroxy-3-methylbutenyl diphosphate
Step 1 of 1: 4-hydroxy-3-methylbut-2-enyl diphosphate reductase (EC 1.17.7.4). Genes: ispH (GBB84_09180, A0A6L5E7M3)
  isopentenyl diphosphate + 2 oxidized [2Fe-2S]-[ferredoxin] + H2O = (2E)-4-hydroxy-3-methylbut-2-enyl diphosphate + 2 reduced [2Fe-2S]-[ferredoxin] + 2 H(+) [RHEA:24488]
  dimethylallyl diphosphate + 2 oxidized [2Fe-2S]-[ferredoxin] + H2O = (2E)-4-hydroxy-3-methylbut-2-enyl diphosphate + 2 reduced [2Fe-2S]-[ferredoxin] + 2 H(+) [RHEA:24825]

Sub-pathway: dimethylallyl diphosphate from isopentenyl diphosphate
Step 1 of 1: isopentenyl-diphosphate Delta-isomerase (EC 5.3.3.2). Genes: idi (GBB84_04205, A0A6L5E3N6)
  isopentenyl diphosphate = dimethylallyl diphosphate [RHEA:23284]
